Cytoskeleton organisation > actin and tubulin folding > CCT chaperonin folding complex > subunit alpha (CCT1)
Setaria viridis, MapMan bin assignment (PLAZA 5.0)

Identifier: 20.3.1.1
Parent bin: Cytoskeleton organisation > actin and tubulin folding > CCT chaperonin folding complex

Genes assigned to this bin (2):
- LOC117852337 (T-complex protein 1 subunit alpha)
- LOC117863935 (T-complex protein 1 subunit alpha)
